# Terpenoid backbone biosynthesis - Onthophagus taurus (bull-headed dung beetle)
KEGG pathway otu00900
Organism: Onthophagus taurus (bull-headed dung beetle) (Eukaryotes > Animals > Insects > Coleoptera)
Projected from a reference pathway through KEGG orthologs, so not all of it need apply to this organism.
Class: Metabolism > Metabolism of terpenoids and polyketides

C5 isoprenoid biosynthesis, mevalonate pathway (module M00095, complete in this genome):
1) Acetyl-CoA <=> Acetoacetyl-CoA. 2 Acetyl-CoA <=> CoA + Acetoacetyl-CoA (R00238, EC 2.3.1.9). Catalysed by acetyl-CoA C-acetyltransferase: Acat1 (111416079), Acat2 (111425230).
2) Acetoacetyl-CoA + Acetyl-CoA => (S)-3-Hydroxy-3-methylglutaryl-CoA. (S)-3-Hydroxy-3-methylglutaryl-CoA + CoA <=> Acetyl-CoA + H2O + Acetoacetyl-CoA (R01978, EC 2.3.3.10). Catalysed by hydroxymethylglutaryl-CoA synthase: Hmgs (111424604).
3) (S)-3-Hydroxy-3-methylglutaryl-CoA => (R)-Mevalonate. Reaction R02082. No gene is listed for this step.
4) (R)-Mevalonate => (R)-5-Phosphomevalonate. ATP + (R)-Mevalonate <=> ADP + (R)-5-Phosphomevalonate (R02245, EC 2.7.1.36). Catalysed by mevalonate kinase: Mvk (111417853).
5) (R)-5-Phosphomevalonate => (R)-5-Diphosphomevalonate. ATP + (R)-5-Phosphomevalonate <=> ADP + (R)-5-Diphosphomevalonate (R03245, EC 2.7.4.2). Catalysed by phosphomevalonate kinase: 111418919.
6) (R)-5-Diphosphomevalonate => Isopentenyl diphosphate. ATP + (R)-5-Diphosphomevalonate <=> ADP + Orthophosphate + Isopentenyl diphosphate + CO2 (R01121, EC 4.1.1.33). Catalysed by diphosphomevalonate decarboxylase: Mvd (111421074).
7) Isopentenyl diphosphate <=> Dimethylallyl diphosphate (R01123, EC 5.3.3.2). Catalysed by isopentenyl-diphosphate Delta-isomerase: Idi (111420897).

C10-C20 isoprenoid biosynthesis, non-plant eukaryotes (module M00367, complete in this genome):
1) Dimethylallyl diphosphate + Isopentenyl diphosphate => Geranyl diphosphate. Dimethylallyl diphosphate + Isopentenyl diphosphate <=> Diphosphate + Geranyl diphosphate (R01658, EC 2.5.1.1). Catalysed by farnesyl diphosphate synthase: 111416755, 111416756, 111416768, Fpps (111416776), 111416791; geranylgeranyl diphosphate synthase, type III: qm (111428345).
2) Geranyl diphosphate + Isopentenyl diphosphate => trans,trans-Farnesyl diphosphate. Geranyl diphosphate + Isopentenyl diphosphate <=> Diphosphate + trans,trans-Farnesyl diphosphate (R02003, EC 2.5.1.10). Catalysed by farnesyl diphosphate synthase: 111416755, 111416756, 111416768, Fpps, 111416791; geranylgeranyl diphosphate synthase, type III: qm.
3) trans,trans-Farnesyl diphosphate + Isopentenyl diphosphate => Geranylgeranyl diphosphate. trans,trans-Farnesyl diphosphate + Isopentenyl diphosphate <=> Diphosphate + Geranylgeranyl diphosphate (R02061, EC 2.5.1.29). Catalysed by geranylgeranyl diphosphate synthase, type III: qm.

Further reactions:
- trans,trans-Farnesyl diphosphate => ditrans,polycis-Polyprenyl diphosphate. trans,trans-Farnesyl diphosphate + n Isopentenyl diphosphate <=> ditrans,polycis-Polyprenyl diphosphate + n Diphosphate (R05556, EC 2.5.1.87). Catalysed by ditrans,polycis-polyprenyl diphosphate synthase: Dhdds (111427237); dehydrodolichyl diphosphate syntase complex subunit NUS1: Tango14 (111420870).
- (2E,6E)-Farnesol <=> 2-trans,6-trans-Farnesal. (2E,6E)-Farnesol + NADP+ <=> 2-trans,6-trans-Farnesal + NADPH + H+ (R03264, EC 1.1.1.216). Catalysed by NADP+-dependent farnesol dehydrogenase: 111415350, 111415382, 111415499, 111415506, 111416398, 111416648, 111416654, 111416722, 111416750, 111421109, 111423098, 111426991, 111429104, 139430921.
- trans,trans-Farnesyl diphosphate => all-trans-Decaprenyl diphosphate. trans,trans-Farnesyl diphosphate + 7 Isopentenyl diphosphate <=> all-trans-Decaprenyl diphosphate + 7 Diphosphate (R09249, EC 2.5.1.91). Catalysed by decaprenyl-diphosphate synthase subunit 1: qless (111428519); decaprenyl-diphosphate synthase subunit 2: 111427745, 111427746, 139430268.
- trans,trans-Farnesyl diphosphate => S-Farnesyl protein. trans,trans-Farnesyl diphosphate + Protein-cysteine <=> S-Farnesyl protein + Diphosphate (R09844, EC 2.5.1.58). Catalysed by protein farnesyltransferase subunit beta: Fntb (111424560); protein farnesyltransferase/geranylgeranyltransferase type-1 subunit alpha: Fnta (111428475).
- S-Farnesyl protein => Protein C-terminal S-farnesyl-L-cysteine. S-Farnesyl protein + H2O <=> Protein C-terminal S-farnesyl-L-cysteine + Peptide (R09845, EC 3.4.24.84). Catalysed by STE24 endopeptidase: 111422466.
- Protein C-terminal S-farnesyl-L-cysteine => Protein C-terminal S-farnesyl-L-cysteine methyl ester. S-Adenosyl-L-methionine + Protein C-terminal S-farnesyl-L-cysteine <=> S-Adenosyl-L-homocysteine + Protein C-terminal S-farnesyl-L-cysteine methyl ester (R04496, EC 2.1.1.100). Catalysed by protein-S-isoprenylcysteine O-methyltransferase: ste14 (111424757).

Other genes on the map:
- Hmgcr (111414153): 3-hydroxy-3-methylglutaryl-coenzyme
- 111423256: 3-hydroxy-3-methylglutaryl-coenzyme

Modules complete in this genome:
- C10-C20 isoprenoid biosynthesis, non-plant eukaryotes (M00367)
- C5 isoprenoid biosynthesis, mevalonate pathway (M00095)
